# Protein processing in endoplasmic reticulum - Xiphophorus couchianus (Monterrey platyfish)
KEGG pathway xco04141
Organism: Xiphophorus couchianus (Monterrey platyfish) (Eukaryotes > Animals > Fishes > other Teleostei)
Derived from the reference map by orthology, which does not show that the pathway is active here.
Class: Genetic Information Processing > Folding, sorting and degradation

[Genes]
  114135411: protein transport protein Sec61 subunit alpha-like isoform X1 [K10956]
  114135412: protein transport protein Sec61 subunit alpha-like 1 [K10956]
  114135845: protein transport protein Sec61 subunit alpha-like 1 [K10956]
  sec61b (114141941): protein transport protein Sec61 subunit beta [K09481]
  sec61g (114136807): protein transport protein Sec61 subunit gamma [K07342]
  sec62 (114146214): translocation protein SEC62 [K12275]
  sec63 (114158657): translocation protein SEC63 homolog isoform X1 [K09540]
  rpn1 (114135747): dolichyl-diphosphooligosaccharide--protein glycosyltransferase subunit 1 [K12666]
  rpn2 (114135645): dolichyl-diphosphooligosaccharide--protein glycosyltransferase subunit 2 isoform X1 [K12667]
  dad1 (114145780): dolichyl-diphosphooligosaccharide--protein glycosyltransferase subunit DAD1 [K12668]
  ddost (114146908): dolichyl-diphosphooligosaccharide--protein glycosyltransferase 48 kDa subunit [K12670]
  114144183: dolichyl-diphosphooligosaccharide--protein glycosyltransferase subunit STT3B-like [K07151; EC 2.4.99.18]
  stt3a (114153019): dolichyl-diphosphooligosaccharide--protein glycosyltransferase subunit STT3A [K07151; EC 2.4.99.18]
  114155443: dolichyl-diphosphooligosaccharide--protein glycosyltransferase subunit STT3B [K07151; EC 2.4.99.18]
  tusc3 (114145288): tumor suppressor candidate 3 [K19478]
  114152791: magnesium transporter protein 1-like [K19478]
  ostc (114157435): oligosaccharyltransferase complex subunit OSTC [K26501]
  tmem258 (114150340): transmembrane protein 258 [K26502]
  mogs (114144736): mannosyl-oligosaccharide glucosidase [K01228; EC 3.2.1.106]
  ckap4 (114161183): cytoskeleton-associated protein 4 [K13999]
  rrbp1a (114137904): ribosome-binding protein 1-like isoform X1 [K14000]
  sil1 (114153105): nucleotide exchange factor SIL1 [K14001]
  hyou1 (114152977): hypoxia up-regulated protein 1 isoform X1 [K09486]
  hspa5 (114150012): endoplasmic reticulum chaperone BiP [K09490; EC 5.6.1.10]
  dnajb11 (114148433): dnaJ homolog subfamily [K09517]
  dnajc1 (114146847): dnaJ homolog subfamily [K09521]
